Organism: Pararhodobacter oceanensis. Proteins placed by automatic annotation (unreviewed entries).

Sub-pathway: FMN from riboflavin (ATP route)
Step 1 of 1: riboflavin kinase (EC 2.7.1.26); FAD synthase (EC 2.7.7.2). Genes: DDE20_14470 (A0A2T8HRB4)
  riboflavin + ATP = FMN + ADP + H(+) [RHEA:14357]
  FMN + ATP + H(+) = FAD + diphosphate [RHEA:17237]

Pathway: FMN biosynthesis (cofactor biosynthesis) in Pararhodobacter oceanensis.
